Organism: Arabidopsis thaliana Ler
Source: LerCyc enzyme list, placed on PMN pathways by enzyme name (computationally predicted pathway/genome database)

Reactions in order:
1. sucrose + H2O => β-D-fructofuranose + D-glucopyranose (EC 3.2.1.26, 3.2.1.48)
   no enzyme is linked to this step in the database
2. D-glucopyranose + ATP => D-glucopyranose 6-phosphate + ADP + H+ (EC 2.7.1.1, 2.7.1.2)
   enzyme: glucokinase, encoded by GENE-AXX17_AT4G43120
   enzyme: hexokinase, encoded by GENE-AXX17_AT1G41900, GENE-AXX17_AT4G32330, GENE-AXX17_AT3G21380, GENE-AXX17_AT1G41910, GENE-AXX17_AT1G44660, GENE-AXX17_AT4G33470, GENE-AXX17_AT2G15190, GENE-AXX17_AT4G34950
3. α-D-glucose 6-phosphate <=> β-D-fructofuranose 6-phosphate (EC 5.3.1.9)
   enzyme: glucose-6-phosphate isomerase, encoded by GENE-AXX17_AT5G30040, GENE-AXX17_AT4G28500, GENE-AXX17_AT5G40630
4. β-D-fructofuranose + ATP => H+ + β-D-fructofuranose 6-phosphate + ADP (EC 2.7.1.4)
   enzyme: fructokinase, encoded by GENE-AXX17_AT1G63250, GENE-AXX17_AT1G05560, GENE-AXX17_AT4G43120, GENE-AXX17_AT1G44590, GENE-AXX17_AT1G41900, GENE-AXX17_AT5G50690, GENE-AXX17_AT1G05550, GENE-AXX17_AT3G48510, GENE-AXX17_AT3G21380, GENE-AXX17_AT1G41910, GENE-AXX17_AT1G44660, GENE-AXX17_AT4G33470, GENE-AXX17_AT2G27620, GENE-AXX17_AT3G53900, GENE-AXX17_AT1G60160, GENE-AXX17_AT4G11500
   follows step 1

Genes (22): GENE-AXX17_AT4G43120, GENE-AXX17_AT1G41900, GENE-AXX17_AT4G32330, GENE-AXX17_AT3G21380, GENE-AXX17_AT1G41910, GENE-AXX17_AT1G44660, GENE-AXX17_AT4G33470, GENE-AXX17_AT2G15190, GENE-AXX17_AT4G34950, GENE-AXX17_AT5G30040, GENE-AXX17_AT4G28500, GENE-AXX17_AT5G40630, GENE-AXX17_AT1G63250, GENE-AXX17_AT1G05560, GENE-AXX17_AT1G44590, GENE-AXX17_AT5G50690, GENE-AXX17_AT1G05550, GENE-AXX17_AT3G48510, GENE-AXX17_AT2G27620, GENE-AXX17_AT3G53900, GENE-AXX17_AT1G60160, GENE-AXX17_AT4G11500

Pathway name: sucrose degradation III (sucrose invertase)

Identifier: PWY-621
Synonyms: sucrose mobilization
Pathway class: Sucrose Degradation
Part of: superpathway of sucrose and starch metabolism I (non-photosynthetic tissue)
Evidence in the reference record: computational

Summary (from the reference record of this pathway):
In plants, sucrose is cleaved by either invertase or sucrose synthase. Invertase activity is found in the cytoplasm, vacuole, and apoplast, whereas sucrose cleavage by sucrose synthase is only found in the cytoplasm. Hexoses derived from sucrose degradation are used to meet the energy and substrate requirements for plant growth or are used in the synthesis of fructans, starch, and cellulose.
